One subsystem of EMBL GEMs Desulfotomaculum gibsoniae DSM 7213, a genome-scale metabolic model of Desulfotomaculum gibsoniae DSM 7213: 7 reactions and 11 genes.
The model file names no subsystems; reactions are grouped by the subsystem or pathway that their identifiers have in BiGG, VMH, KEGG or MetaCyc, so a group may be only a fragment of its pathway.

1. Alanine racemase, EC 5.1.1.1
   L-Alanine ⇌ D-Alanine  (cytosol)
   Genes: WP_006521987.1 or WP_006524449.1

2. D-Amino acid dehydrogenase, EC 1.4.99.1
   D-Alanine + FAD + H2O → FADH2 + Ammonium + Pyruvate  (cytosol)
   Genes: WP_006522195.1

3. L-alanine transaminase, EC 2.6.1.2
   2-Oxoglutarate + L-Alanine ⇌ L-Glutamate + Pyruvate  (cytosol)
   Genes: WP_006522287.1

4. Aspartate transaminase, EC 2.6.1.1
   2-Oxoglutarate + L-Aspartate ⇌ L-Glutamate + Oxaloacetate  (cytosol)
   Genes: WP_006520753.1 or WP_006524152.1 or WP_041285001.1 or WP_041285546.1

5. E L-alanine-alpha-keto acid aminotransferase, EC 2.6.1.12
   L-Alanine + Oxaloacetate ⇌ L-Aspartate + Pyruvate  (cytosol)
   Genes: WP_006524618.1

6. Asparagine synthase (glutamine-hydrolysing), EC 6.3.5.4
   L-Aspartate + ATP + L-Glutamine + H2O → AMP + L-Asparagine + L-Glutamate + H+ + Diphosphate  (cytosol)
   Genes: WP_006523028.1

7. L-aspartate oxidase, EC 1.4.3.2
   L-Aspartate + H2O + O2 → Hydrogen peroxide + Ammonium + Oxaloacetate  (cytosol)
   Genes: WP_006522937.1

Genes: WP_006521987.1, WP_006524449.1, WP_006522287.1, WP_006523028.1, WP_006522937.1, WP_006520753.1, WP_006524152.1, WP_041285001.1, WP_041285546.1, WP_006524618.1, WP_006522195.1

Subsystem: Alanine and Aspartate Metabolism